Organism: Micromonas commoda
Source: MapMan bin assignment (PLAZA 5.0)

Genes assigned to this bin (1):
- MCO06G096

MapMan bin: Cell cycle organisation > mitosis and meiosis > sister chromatid separation > cohesin establishment > cohesin cofactor (PDS5)
Identifier: 13.3.4.3.2
Parent bin: Cell cycle organisation > mitosis and meiosis > sister chromatid separation > cohesin establishment
